MapMan bin: Nucleotide metabolism > pyrimidines > de novo biosynthesis > dihydroorotate dehydrogenase
Species: Setaria viridis
Database: MapMan bin assignment (PLAZA 5.0)
Identifier: 6.2.1.4
Parent bin: Nucleotide metabolism > pyrimidines > de novo biosynthesis

Genes assigned to this bin (1):
- LOC117846931 (dihydroorotate dehydrogenase (quinone), mitochondrial)
